Organism: Brumimicrobium salinarum. Proteins placed by automatic annotation (unreviewed entries).

Member: beta-ketoacyl-[acyl-carrier-protein] synthase III (EC 2.3.1.180). Genes: fabH (CW751_02620, A0A2I0R6P7)
  malonyl-[ACP] + acetyl-CoA + H(+) = 3-oxobutanoyl-[ACP] + CO2 + CoA [RHEA:12080]
Member: 3-oxoacyl-[acyl-carrier-protein] reductase (EC 1.1.1.100). Genes: fabG (CW751_10825, A0A2I0R191)
  a (3R)-hydroxyacyl-[ACP] + NADP(+) = a 3-oxoacyl-[ACP] + NADPH + H(+) [RHEA:17397]
Member: beta-ketoacyl-[acyl-carrier-protein] synthase I (EC 2.3.1.41); beta-ketoacyl-[acyl-carrier-protein] synthase II (EC 2.3.1.179). Genes: fabF (CW751_13800, A0A2I0QZF2), fabF (CW751_10880, A0A2I0R194)
  a fatty acyl-[ACP] + malonyl-[ACP] + H(+) = a 3-oxoacyl-[ACP] + holo-[ACP] + CO2 [RHEA:22836]
  (9Z)-hexadecenoyl-[ACP] + malonyl-[ACP] + H(+) = 3-oxo-(11Z)-octadecenoyl-[ACP] + holo-[ACP] + CO2 [RHEA:55040]
Other members. Genes: acpP (CW751_13805, A0A2I0QZH4), accB (CW751_02625, A0A2I0R6Y6)

Pathway: fatty acid biosynthesis (lipid metabolism) in Brumimicrobium salinarum.
